# Lipid metabolism > lipid degradation > fatty acid degradation > glyoxylate cycle

Organism: Panicum hallii
Source: MapMan bin assignment (PLAZA 5.0)

Lipid metabolism > lipid degradation > fatty acid degradation > glyoxylate cycle > citrate synthase (1):
Pahal.1G098100

Lipid metabolism > lipid degradation > fatty acid degradation > glyoxylate cycle > aconitase (5):
- Pahal.6G059400
- Pahal.7G002400
- Pahal.9G613200
- Pahal.2G387800
- Pahal.4G226200

Lipid metabolism > lipid degradation > fatty acid degradation > glyoxylate cycle > isocitrate lyase (1):
Pahal.2G393900

Lipid metabolism > lipid degradation > fatty acid degradation > glyoxylate cycle > malate synthase (1):
Pahal.7G197100

Lipid metabolism > lipid degradation > fatty acid degradation > glyoxylate cycle > peroxisomal NAD-dependent malate dehydrogenase (2):
Pahal.3G508800, Pahal.9G069500

Lipid metabolism > lipid degradation > fatty acid degradation > glyoxylate cycle > acetate-malate shunt (2):
Pahal.9G493200, Pahal.9G493300

Identifier: 5.7.3.6
Parent bin: Lipid metabolism > lipid degradation > fatty acid degradation
Child terms with annotated genes: Lipid metabolism > lipid degradation > fatty acid degradation > glyoxylate cycle > citrate synthase (1); Lipid metabolism > lipid degradation > fatty acid degradation > glyoxylate cycle > aconitase (5); Lipid metabolism > lipid degradation > fatty acid degradation > glyoxylate cycle > isocitrate lyase (1); Lipid metabolism > lipid degradation > fatty acid degradation > glyoxylate cycle > malate synthase (1); Lipid metabolism > lipid degradation > fatty acid degradation > glyoxylate cycle > peroxisomal NAD-dependent malate dehydrogenase (2); Lipid metabolism > lipid degradation > fatty acid degradation > glyoxylate cycle > acetate-malate shunt (2)
